A KEGG organism pathway
Organism: Microvirga ossetica (Prokaryotes > Bacteria > Alphaproteobacteria > Microvirga)
Projected from a reference pathway through KEGG orthologs, so not all of it need apply to this organism.

Interactions and regulation (reference wiring, genes placed by orthology)
* BB934_09470 [MMAB] activates Cob(II)alamin by binding.
* Cobamide coenzyme activates BB934_04870 [MUT]/BB934_04880 [MUT].
* Cobamide coenzyme binds BB934_04905 [MMAA].
* BB934_04905 [MMAA] binds BB934_04870 [MUT]/BB934_04880 [MUT].

Genes
* BB934_09470: ATP:cob(I)alamin adenosyltransferase [K00798; EC 2.5.1.17]
* BB934_04905: ATPase/protein kinase [K07588; EC 3.6.5.-]
* BB934_04870: methylmalonyl-CoA mutase [K01847; EC 5.4.99.2]
* BB934_04880: methylmalonyl-CoA mutase [K01847; EC 5.4.99.2]
* BB934_18980: methionine synthase [K00548; EC 2.1.1.13]

Name of this pathway: Cobalamin transport and metabolism - Microvirga ossetica
KEGG pathway moc04980
Class: Organismal Systems > Digestive system
